# Phytohormone action > brassinosteroid > perception and signal transduction

Organism: Ananas comosus
Source: MapMan bin assignment (PLAZA 5.0)

Phytohormone action > brassinosteroid > perception and signal transduction > receptor complex (15):
- Aco000489
- Aco001161
- Aco001305
- Aco004119
- Aco005689
- Aco009311
- Aco009586
- Aco010263
- Aco011823
- Aco014133
- Aco017090
- Aco018845
- LOC109721185 (serine/threonine-protein kinase BRI1-like 2)
- LOC109721997 (systemin receptor SR160-like)
- LOC109725442 (probable BRI1 kinase inhibitor 1)

Phytohormone action > brassinosteroid > perception and signal transduction > protein phosphatase (BSU/BSL) (3):
LOC109715217, Aco018810, LOC109713507

Phytohormone action > brassinosteroid > perception and signal transduction > protein kinase (BIN2) (2):
- Aco010006
- LOC109710829 (shaggy-related protein kinase eta-like)

Phytohormone action > brassinosteroid > perception and signal transduction > transcription factor (BES/BZR) (6):
- LOC109717417 (protein BZR1 homolog 2-like)
- Aco009782
- LOC109716013 (protein BZR1 homolog 3-like)
- LOC109718660 (protein BZR1 homolog 3-like)
- Aco012312
- Aco003778

Phytohormone action > brassinosteroid > perception and signal transduction > scaffold protein (TTL) (3):
- LOC109716711 (TPR repeat-containing thioredoxin TTL1-like)
- LOC109717377 (TPR repeat-containing thioredoxin TTL1-like)
- LOC109722481 (TPR repeat-containing thioredoxin TTL1-like)

Identifier: 11.3.2
Parent bin: Phytohormone action > brassinosteroid
Child terms with annotated genes: Phytohormone action > brassinosteroid > perception and signal transduction > receptor complex (15); Phytohormone action > brassinosteroid > perception and signal transduction > protein phosphatase (BSU/BSL) (3); Phytohormone action > brassinosteroid > perception and signal transduction > protein kinase (BIN2) (2); Phytohormone action > brassinosteroid > perception and signal transduction > transcription factor (BES/BZR) (6); Phytohormone action > brassinosteroid > perception and signal transduction > scaffold protein (TTL) (3)
